Organism: Smithornis capensis. Proteins placed by automatic annotation (unreviewed entries).

Sub-pathway: selenocysteinyl-tRNA(Sec) from L-seryl-tRNA(Sec) (archaeal/eukaryal route)
Step 2 of 2: O-phospho-L-seryl-tRNA(Sec):L-selenocysteinyl-tRNA synthase (EC 2.9.1.2). Genes: Sepsecs (SMICAP_R09793, A0A7K8QL28)
  O-phospho-L-seryl-tRNA(Sec) + selenophosphate + H2O = L-selenocysteinyl-tRNA(Sec) + 2 phosphate [RHEA:25041]

Pathway: selenocysteinyl-tRNA(Sec) biosynthesis (aminoacyl-trna biosynthesis) in Smithornis capensis.
